# Biosynthesis of unsaturated fatty acids - Shewanella carassii
KEGG pathway scaa01040
Organism: Shewanella carassii (Prokaryotes > Bacteria > other Gammaproteobacteria > Shewanella)
Genes are placed on KEGG's reference pathway by orthology. The organism may not use every step.
Only part of this genome's gene assignments is listed here.
Class: Metabolism > Lipid metabolism

Reactions:
Palmitoyl-CoA => Hexadecanoic acid. Palmitoyl-CoA + H2O <=> CoA + Hexadecanoic acid (R01274, EC 3.1.2.2, 3.1.2.20, 3.1.2.-). Catalysed by acyl-CoA thioesterase I: TUM17387_08720, tesA (TUM17387_16670); acyl-CoA thioesterase II: tesB (TUM17387_13490).
Stearoyl-CoA => Oleoyl-CoA. Stearoyl-CoA + 2 Ferrocytochrome b5 + Oxygen + 2 H+ <=> Oleoyl-CoA + 2 Ferricytochrome b5 + 2 H2O (R02222, EC 1.14.19.1). Catalysed by stearoyl-CoA desaturase (Delta-9 desaturase): oel1 (TUM17387_01740).
Palmitoyl-CoA => Palmitoleoyl-CoA. Palmitoyl-CoA + 2 Ferrocytochrome b5 + Oxygen + 2 H+ <=> Palmitoleoyl-CoA + 2 Ferricytochrome b5 + 2 H2O (R12173, EC 1.14.19.1). Catalysed by stearoyl-CoA desaturase (Delta-9 desaturase): oel1.
